Organism: Candidatus Sulfurimonas baltica. Proteins placed by automatic annotation (unreviewed entries).

Other members. Genes: lspA (HUE88_13395, A0A7S7LVG5)

Pathway: lipoprotein biosynthesis (signal peptide cleavage) (protein modification) in Candidatus Sulfurimonas baltica.
